Oxidative phosphorylation in Tumebacillus avium

Class: Energy metabolism. Proteins placed by automatic annotation (unreviewed entries).

Member: cytochrome-c oxidase (EC 7.1.1.9). Genes: CBW65_11560 (A0A1Y0IQ35)
  4 Fe(II)-[cytochrome c] + O2 + 8 H(+)(in) = 4 Fe(III)-[cytochrome c] + 2 H2O + 4 H(+)(out) [RHEA:11436]
